EMBL GEMs Streptococcus ratti FA 1 DSM 20564: Folate Metabolism
Organism: Streptococcus ratti FA 1 DSM 20564
8 reactions and 6 genes.
The model file names no subsystems; reactions are grouped by the subsystem or pathway that their identifiers have in BiGG, VMH, KEGG or MetaCyc, so a group may be only a fragment of its pathway.

- 7,8-Dihydrofolate + NADP+ <-> NADPH + Folate in the cytosol. Dihydrofolate reductase, encoded by WP_003088134.1.
- ATP + Formate + 5,6,7,8-Tetrahydrofolate -> 10-Formyltetrahydrofolate + ADP + Phosphate in the cytosol. Formate-tetrahydrofolate ligase (EC 6.3.4.3), encoded by WP_003089324.1.
- H2O + 5,10-Methenyltetrahydrofolate <-> 10-Formyltetrahydrofolate + H+ in the cytosol. Methenyltetrahydrofolate cyclohydrolase (EC 3.5.4.9), encoded by WP_003088329.1 or WP_003089324.1.
- Glycolaldehyde + H2O + NAD+ -> Glycolate + 2 H+ + NADH in the cytosol. Glycolaldehyde dehydrogenase (EC 1.2.1.21), no gene assigned.
- 5,10-Methylenetetrahydrofolate + NADP+ <-> 5,10-Methenyltetrahydrofolate + NADPH in the cytosol. Methylenetetrahydrofolate dehydrogenase (NADP) (EC 1.5.1.5), encoded by WP_003089324.1.
- H2O + 5,10-Methenyltetrahydrofolate -> 5-Formyltetrahydrofolate + H+ in the cytosol. Tetrahydrofolate aminomethyltransferase (EC 2.1.2.10), encoded by WP_003088348.1.
- 5-Formyltetrahydrofolate + ATP -> ADP + 5,10-Methenyltetrahydrofolate + Phosphate in the cytosol. 5 formethyltetrahydrofolate cyclo ligase (EC 6.3.3.2), encoded by WP_003089593.1.
- 2 H+ + 5,10-Methylenetetrahydrofolate + NADPH -> 5-Methyltetrahydrofolate + NADP+ in the cytosol. 5 10 methylenetetrahydrofolatereductase  NADPH (EC 1.5.1.20), encoded by WP_003088015.1.

Genes: WP_003088134.1, WP_003089593.1, WP_003089324.1, WP_003088329.1, WP_003088015.1, WP_003088348.1